Valine, leucine and isoleucine degradation - Bacteroidetes bacterium
KEGG pathway bbau00280
Organism: Bacteroidetes bacterium (Prokaryotes > Bacteria > Bacteroidota > unclassified Bacteroidetes)
The steps and any description are KEGG's general ones. This genome's genes are matched to them by orthology.
Class: Metabolism > Amino acid metabolism

[Leucine degradation, leucine => acetoacetate + acetyl-CoA (module M00036, partly present)]
(1) L-Leucine <=> 4-Methyl-2-oxopentanoate. L-Leucine + 2-Oxoglutarate <=> 4-Methyl-2-oxopentanoate + L-Glutamate (R01090, EC 2.6.1.42). Catalysed by branched-chain amino acid aminotransferase: AEM51_07450, AEM51_10320.
(2) 4-Methyl-2-oxopentanoate + Enzyme N6-(lipoyl)lysine => [Dihydrolipoyllysine-residue (2-methylpropanoyl)transferase] S-(3-methylbutanoyl)dihydrolipoyllysine. 4-Methyl-2-oxopentanoate + Thiamin diphosphate <=> 3-Methyl-1-hydroxybutyl-ThPP + CO2 (R07601, EC 1.2.4.4). Catalysed by 2-oxoisovalerate dehydrogenase E1 component: AEM51_11340, AEM51_01440. Then: 3-Methyl-1-hydroxybutyl-ThPP + Enzyme N6-(lipoyl)lysine <=> [Dihydrolipoyllysine-residue (2-methylpropanoyl)transferase] S-(3-methylbutanoyl)dihydrolipoyllysine + Thiamin diphosphate (R07602, EC 1.2.4.4). Catalysed by 2-oxoisovalerate dehydrogenase E1 component: AEM51_11340, AEM51_01440.
(3) [Dihydrolipoyllysine-residue (2-methylpropanoyl)transferase] S-(3-methylbutanoyl)dihydrolipoyllysine => 3-Methylbutanoyl-CoA + Enzyme N6-(dihydrolipoyl)lysine. Reaction R04097. No gene is listed for this step.
(4) Enzyme N6-(dihydrolipoyl)lysine => Enzyme N6-(lipoyl)lysine. Enzyme N6-(dihydrolipoyl)lysine + NAD+ <=> Enzyme N6-(lipoyl)lysine + NADH + H+ (R07618, EC 1.8.1.4). Catalysed by dihydrolipoyl dehydrogenase: AEM51_11925, AEM51_10635.
(5) From the product of step 3: 3-Methylbutanoyl-CoA => 3-Methylcrotonyl-CoA. Reaction R04095. No gene is listed for this step.
(6) 3-Methylcrotonyl-CoA => 3-Methylglutaconyl-CoA. ATP + 3-Methylcrotonyl-CoA + HCO3- <=> ADP + Orthophosphate + 3-Methylglutaconyl-CoA (R04138, EC 6.4.1.4). Catalysed by 3-methylcrotonyl-CoA carboxylase beta subunit: AEM51_10890.
(7) 3-Methylglutaconyl-CoA <=> (S)-3-Hydroxy-3-methylglutaryl-CoA. (S)-3-Hydroxy-3-methylglutaryl-CoA <=> 3-Methylglutaconyl-CoA + H2O (R02085, EC 4.2.1.18). Catalysed by methylglutaconyl-CoA hydratase: AEM51_01740.
(8) (S)-3-Hydroxy-3-methylglutaryl-CoA => Acetoacetate. (S)-3-Hydroxy-3-methylglutaryl-CoA <=> Acetyl-CoA + Acetoacetate (R01360, EC 4.1.3.4). Catalysed by hydroxymethylglutaryl-CoA lyase: AEM51_05260.

[Propanoyl-CoA metabolism, propanoyl-CoA => succinyl-CoA (module M00741, partly present)]
(1) Propanoyl-CoA => (S)-Methylmalonyl-CoA. ATP + Propanoyl-CoA + HCO3- <=> ADP + Orthophosphate + (S)-Methylmalonyl-CoA (R01859, EC 6.4.1.3). Catalysed by propionyl-CoA carboxylase beta subunit: AEM51_08795.
(2) (S)-Methylmalonyl-CoA <=> (R)-Methylmalonyl-CoA. (R)-Methylmalonyl-CoA <=> (S)-Methylmalonyl-CoA (R02765, EC 5.1.99.1). Catalysed by methylmalonyl-CoA/ethylmalonyl-CoA epimerase: AEM51_05730.
(3) (R)-Methylmalonyl-CoA <=> Succinyl-CoA (R00833, EC 5.4.99.2). Catalysed by methylmalonyl-CoA mutase, N-terminal domain: AEM51_04255; methylmalonyl-CoA mutase, C-terminal domain: AEM51_13920.

[Further reactions]
* L-Leucine <=> 4-Methyl-2-oxopentanoate. L-Leucine + H2O + NAD+ <=> 4-Methyl-2-oxopentanoate + Ammonia + NADH + H+ (R01088, EC 1.4.1.9). Catalysed by leucine dehydrogenase: AEM51_06145.
* 3-Methyl-2-oxobutanoic acid + Thiamin diphosphate => 2-Methyl-1-hydroxypropyl-ThPP. 3-Methyl-2-oxobutanoic acid + Thiamin diphosphate <=> 2-Methyl-1-hydroxypropyl-ThPP + CO2 (R07599, EC 1.2.4.4). Catalysed by 2-oxoisovalerate dehydrogenase E1 component: AEM51_11340, AEM51_01440.
* 2-Methyl-1-hydroxypropyl-ThPP + Enzyme N6-(lipoyl)lysine <=> [Dihydrolipoyllysine-residue (2-methylpropanoyl)transferase] S-(2-methylpropanoyl)dihydrolipoyllysine + Thiamin diphosphate (R07600, EC 1.2.4.4). Catalysed by 2-oxoisovalerate dehydrogenase E1 component: AEM51_11340, AEM51_01440.
* (S)-3-Methyl-2-oxopentanoic acid + Thiamin diphosphate => 2-Methyl-1-hydroxybutyl-ThPP. (S)-3-Methyl-2-oxopentanoic acid + Thiamin diphosphate <=> 2-Methyl-1-hydroxybutyl-ThPP + CO2 (R07603, EC 1.2.4.4). Catalysed by 2-oxoisovalerate dehydrogenase E1 component: AEM51_11340, AEM51_01440.
* Enzyme N6-(lipoyl)lysine + 2-Methyl-1-hydroxybutyl-ThPP => [Dihydrolipoyllysine-residue (2-methylpropanoyl)transferase] S-(2-methylbutanoyl)dihydrolipoyllysine + Thiamin diphosphate. 2-Methyl-1-hydroxybutyl-ThPP + Enzyme N6-(lipoyl)lysine <=> [Dihydrolipoyllysine-residue (2-methylpropanoyl)transferase] S-(2-methylbutanoyl)dihydrolipoyllysine + Thiamin diphosphate (R07604, EC 1.2.4.4). Catalysed by 2-oxoisovalerate dehydrogenase E1 component: AEM51_11340, AEM51_01440.
* 2-Methylbut-2-enoyl-CoA => (2S,3S)-3-Hydroxy-2-methylbutanoyl-CoA. (2S,3S)-3-Hydroxy-2-methylbutanoyl-CoA <=> 2-Methylbut-2-enoyl-CoA + H2O (R04204, EC 4.2.1.17). Catalysed by enoyl-CoA hydratase: AEM51_04750.
* 2-Methylacetoacetyl-CoA => Propanoyl-CoA + Acetyl-CoA. Propanoyl-CoA + Acetyl-CoA <=> CoA + 2-Methylacetoacetyl-CoA (R00927, EC 2.3.1.16). Catalysed by acetyl-CoA acyltransferase: AEM51_04055.
* Acetyl-CoA <=> Acetoacetyl-CoA. 2 Acetyl-CoA <=> CoA + Acetoacetyl-CoA (R00238, EC 2.3.1.16, 2.3.1.9). Catalysed by acetyl-CoA C-acetyltransferase: AEM51_07445; acetyl-CoA acyltransferase: AEM51_04055.
* 2-Methylprop-2-enoyl-CoA => (S)-3-Hydroxyisobutyryl-CoA. 2-Methylprop-2-enoyl-CoA + H2O <=> (S)-3-Hydroxyisobutyryl-CoA (R04224, EC 4.2.1.17). Catalysed by enoyl-CoA hydratase: AEM51_04750.
* (S)-Methylmalonate semialdehyde => Methylmalonate. (S)-Methylmalonate semialdehyde + NAD+ + H2O <=> Methylmalonate + NADH + H+ (R03869, EC 1.2.1.3). Catalysed by aldehyde dehydrogenase (NAD+): AEM51_01545.
* 3-Methylcrotonyl-CoA <=> 3-Hydroxyisovaleryl-CoA. 3-Hydroxyisovaleryl-CoA <=> 3-Methylcrotonyl-CoA + H2O (R04137, EC 4.2.1.17). Catalysed by enoyl-CoA hydratase: AEM51_04750.
* Acetoacetate <=> Acetoacetyl-CoA. Succinyl-CoA + Acetoacetate <=> Succinate + Acetoacetyl-CoA (R00410, EC 2.8.3.5). Catalysed by 3-oxoacid CoA-transferase subunit A: AEM51_02075; 3-oxoacid CoA-transferase subunit B: AEM51_02080.
* L-Valine <=> 3-Methyl-2-oxobutanoic acid. L-Valine + 2-Oxoglutarate <=> 3-Methyl-2-oxobutanoic acid + L-Glutamate (R01214, EC 2.6.1.42). Catalysed by branched-chain amino acid aminotransferase: AEM51_07450, AEM51_10320.
* L-Valine <=> 3-Methyl-2-oxobutanoic acid. L-Valine + H2O + NAD+ <=> 3-Methyl-2-oxobutanoic acid + Ammonia + NADH + H+ (R01434, EC 1.4.1.9). Catalysed by leucine dehydrogenase: AEM51_06145.
* L-Isoleucine <=> (S)-3-Methyl-2-oxopentanoic acid. L-Isoleucine + 2-Oxoglutarate <=> (S)-3-Methyl-2-oxopentanoic acid + L-Glutamate (R02199, EC 2.6.1.42). Catalysed by branched-chain amino acid aminotransferase: AEM51_07450, AEM51_10320.
